D-gluconate degradation in Verticillium nonalfalfae

Class: Carbohydrate acid metabolism. Proteins placed by automatic annotation (unreviewed entries).

Member: gluconokinase (EC 2.7.1.12). Genes: D7B24_001219 (A0A3M9Y073), D7B24_002677 (A0A3M9YFR4)
  D-gluconate + ATP = 6-phospho-D-gluconate + ADP + H(+) [RHEA:19433]
